Coenzyme metabolism > biotin biosynthesis > biotin synthase
Zoysia japonica ssp. nagirizaki, MapMan bin assignment (PLAZA 5.0)

Identifier: 7.6.3
Parent bin: Coenzyme metabolism > biotin biosynthesis

Genes assigned to this bin (2):
- Zjn_sc00078.1.g02100.1.sm.mkhc
- Zjn_sc00015.1.g06990.1.sm.mkhc
